Organism: Capsicum annuum
Source: MapMan bin assignment (PLAZA 5.0)

Genes assigned to this bin (1):
- CAN.G1473.8

MapMan bin: Multi-process regulation > Programmed Cell Death (PCD) system > PCD suppressor protein kinase (ADI3)
Identifier: 27.2.7
Parent bin: Multi-process regulation > Programmed Cell Death (PCD) system
